Pathway: Glycine, serine and threonine metabolism - Acidiphilium multivorum
KEGG pathway amv00260
Organism: Acidiphilium multivorum (Prokaryotes > Bacteria > Alphaproteobacteria > Acidiphilium)
Derived from the reference map by orthology, which does not show that the pathway is active here.
Only part of this genome's gene assignments is listed here.
Class: Metabolism > Amino acid metabolism

Serine is derived from 3-phospho-D-glycerate, an intermediate of glycolysis, and glycine is derived from serine. Threonine is an essential amino acid, which animals cannot synthesize. In bacteria and plants, threonine is derived from aspartate.

Threonine biosynthesis, aspartate => homoserine => threonine (module M00018, complete in this genome)
(1) L-Aspartate => 4-Phospho-L-aspartate. ATP + L-Aspartate <=> ADP + 4-Phospho-L-aspartate (R00480, EC 2.7.2.4). Catalysed by aspartate kinase: lysC (ACMV_08790), ACMV_33560.
(2) 4-Phospho-L-aspartate => L-Aspartate 4-semialdehyde. L-Aspartate 4-semialdehyde + Orthophosphate + NADP+ <=> 4-Phospho-L-aspartate + NADPH + H+ (R02291, EC 1.2.1.11). Catalysed by aspartate-semialdehyde dehydrogenase: asd (ACMV_17620).
(3) L-Aspartate 4-semialdehyde <=> L-Homoserine. L-Homoserine + NAD+ <=> L-Aspartate 4-semialdehyde + NADH + H+ (R01773, EC 1.1.1.3). Catalysed by homoserine dehydrogenase: hom (ACMV_13440). Alternatively: L-Homoserine + NADP+ <=> L-Aspartate 4-semialdehyde + NADPH + H+ (R01775, EC 1.1.1.3). Catalysed by homoserine dehydrogenase: hom.
(4) L-Homoserine => O-Phospho-L-homoserine. ATP + L-Homoserine <=> ADP + O-Phospho-L-homoserine (R01771, EC 2.7.1.39). Catalysed by homoserine kinase type II: thrB (ACMV_16960).
(5) O-Phospho-L-homoserine => L-Threonine. O-Phospho-L-homoserine + H2O <=> L-Threonine + Orthophosphate (R01466, EC 4.2.3.1). Catalysed by threonine synthase: thrC (ACMV_18340).

Betaine degradation, bacteria, betaine => pyruvate (module M00975, complete in this genome)
(1) Betaine => N,N-Dimethylglycine. Reaction R13016.
(2) N,N-Dimethylglycine => Sarcosine. N,N-Dimethylglycine + 2 Oxidized ferredoxin + H2O <=> Sarcosine + Formaldehyde + 2 Reduced ferredoxin + 2 H+ (R13028, EC 1.5.7.3). Catalysed by N,N-dimethylglycine/sarcosine dehydrogenase ferredoxin subunit: ACMV_08880.
(3) Sarcosine => Glycine. Sarcosine + H2O + Oxygen <=> Glycine + Formaldehyde + Hydrogen peroxide (R00610, EC 1.5.3.1). Catalysed by sarcosine oxidase, subunit alpha: soxA (ACMV_08930); sarcosine oxidase, subunit beta: soxB (ACMV_08950); sarcosine oxidase, subunit delta: soxD (ACMV_08940); sarcosine oxidase, subunit gamma: soxG (ACMV_08920). Alternatively: Sarcosine + Tetrahydrofolate + Oxygen <=> Glycine + 5,10-Methylenetetrahydrofolate + Hydrogen peroxide (R12967, EC 1.5.3.24). Catalysed by sarcosine oxidase, subunit alpha: soxA; sarcosine oxidase, subunit beta: soxB; sarcosine oxidase, subunit delta: soxD; sarcosine oxidase, subunit gamma: soxG. Alternatively: Sarcosine + 2 Oxidized ferredoxin + H2O <=> Glycine + Formaldehyde + 2 Reduced ferredoxin + 2 H+ (R13029, EC 1.5.7.3). Catalysed by N,N-dimethylglycine/sarcosine dehydrogenase ferredoxin subunit: ACMV_08880.
(4) Glycine <=> L-Serine. 5,10-Methylenetetrahydrofolate + Glycine + H2O <=> Tetrahydrofolate + L-Serine (R00945, EC 2.1.2.1). Catalysed by glycine hydroxymethyltransferase: glyA (ACMV_23680).
(5) L-Serine => Pyruvate. L-Serine <=> Pyruvate + Ammonia (R00220, EC 4.3.1.17). Catalysed by L-serine dehydratase: sdaA (ACMV_08910).

Ectoine biosynthesis, aspartate => ectoine (module M00033, complete in this genome)
(1) L-Aspartate => 4-Phospho-L-aspartate. Reaction R00480 (lysC, ACMV_33560), as in step 1 of module M00018.
(2) 4-Phospho-L-aspartate => L-Aspartate 4-semialdehyde. Reaction R02291 (asd), as in step 2 of module M00018.
(3) L-Aspartate 4-semialdehyde => L-2,4-Diaminobutanoate. L-Glutamate + L-Aspartate 4-semialdehyde <=> 2-Oxoglutarate + L-2,4-Diaminobutanoate (R06977, EC 2.6.1.76). Catalysed by diaminobutyrate-2-oxoglutarate transaminase: ectB (ACMV_33530).
(4) L-2,4-Diaminobutanoate => N(gamma)-Acetyldiaminobutyrate. L-2,4-Diaminobutanoate + Acetyl-CoA <=> N(gamma)-Acetyldiaminobutyrate + CoA (R06978, EC 2.3.1.178). Catalysed by L-2,4-diaminobutyric acid acetyltransferase: ectA (ACMV_33520).
(5) N(gamma)-Acetyldiaminobutyrate => Ectoine. N(gamma)-Acetyldiaminobutyrate <=> H2O + Ectoine (R06979, EC 4.2.1.108). Catalysed by L-ectoine synthase: ectC (ACMV_33540).

Serine biosynthesis, glycerate-3P => serine (module M00020, complete in this genome)
(1) 3-Phospho-D-glycerate <=> 3-Phosphonooxypyruvate. 3-Phospho-D-glycerate + NAD+ <=> 3-Phosphonooxypyruvate + NADH + H+ (R01513, EC 1.1.1.95). Catalysed by D-3-phosphoglycerate dehydrogenase / 2-oxoglutarate reductase: ACMV_25610, ACMV_28970, serA (ACMV_29760), ACMV_P1_01020.
(2) 3-Phosphonooxypyruvate <=> O-Phospho-L-serine. O-Phospho-L-serine + 2-Oxoglutarate <=> 3-Phosphonooxypyruvate + L-Glutamate (R04173, EC 2.6.1.52). Catalysed by phosphoserine aminotransferase: serC (ACMV_29770).
(3) O-Phospho-L-serine => L-Serine. O-Phospho-L-serine + H2O <=> L-Serine + Orthophosphate (R00582, EC 3.1.3.3). Catalysed by phosphoserine phosphatase: serB (ACMV_31740).

Betaine biosynthesis, choline => betaine (module M00555, complete in this genome)
(1) Choline => Betaine aldehyde. Choline + Acceptor <=> Betaine aldehyde + Reduced acceptor (R01025, EC 1.1.99.1). Catalysed by choline dehydrogenase: betA (ACMV_08960).
(2) Betaine aldehyde => Betaine. Betaine aldehyde + NAD+ + H2O <=> Betaine + NADH + 2 H+ (R02565, EC 1.2.1.8). Catalysed by betaine-aldehyde dehydrogenase: betB (ACMV_08970). Alternatively: Betaine aldehyde + NADP+ + H2O <=> Betaine + NADPH + 2 H+ (R02566, EC 1.2.1.8). Catalysed by betaine-aldehyde dehydrogenase: betB.

Glycine cleavage system (module M00621, complete in this genome)
(1) Glycine + Lipoylprotein <=> [Protein]-S8-aminomethyldihydrolipoyllysine + CO2 (R03425, EC 1.4.4.2). Catalysed by glycine cleavage system P protein (glycine dehydrogenase): gcvP (ACMV_00750).
(2) [Protein]-S8-aminomethyldihydrolipoyllysine + Tetrahydrofolate <=> Dihydrolipoylprotein + 5,10-Methylenetetrahydrofolate + Ammonia (R04125, EC 2.1.2.10). Catalysed by glycine cleavage system T protein (aminomethyltransferase): gcvT (ACMV_00730).
(3) Dihydrolipoylprotein => Lipoylprotein. Dihydrolipoylprotein + NAD+ <=> Lipoylprotein + NADH + H+ (R03815, EC 1.8.1.4). Catalysed by dihydrolipoyl dehydrogenase: lpd (ACMV_16660), lpd (ACMV_31610).
(4) From the substrate of step 2: Glycine + Tetrahydrofolate => Ammonia + 5,10-Methylenetetrahydrofolate. Glycine + Tetrahydrofolate + NAD+ <=> 5,10-Methylenetetrahydrofolate + Ammonia + CO2 + NADH + H+ (R01221, EC 1.4.1.27). Catalysed by glycine cleavage system P protein (glycine dehydrogenase): gcvP; dihydrolipoyl dehydrogenase: lpd; glycine cleavage system T protein (aminomethyltransferase): gcvT; glycine cleavage system H protein: gcvH (ACMV_00740).

Further reactions
Ectoine => 5-Hydroxyectoine. Ectoine + 2-Oxoglutarate + Oxygen <=> 5-Hydroxyectoine + Succinate + CO2 (R08050, EC 1.14.11.55). Catalysed by ectoine hydroxylase: ectD (ACMV_33550).
Aminoacetone => Methylglyoxal. Aminoacetone + H2O + Oxygen <=> Methylglyoxal + Ammonia + Hydrogen peroxide (R02529, EC 1.4.3.4). Catalysed by monoamine oxidase: ACMV_22140.
Glycine <=> Glyoxylate. Glycine + 2-Oxoglutarate <=> Glyoxylate + L-Glutamate (R00372, EC 2.6.1.44). Catalysed by alanine-glyoxylate transaminase / serine-glyoxylate transaminase / serine-pyruvate transaminase: sgaA (ACMV_14160).
Glycine => 5-Aminolevulinate. Succinyl-CoA + Glycine <=> 5-Aminolevulinate + CoA + CO2 (R00830, EC 2.3.1.37). Catalysed by 5-aminolevulinate synthase: hemA (ACMV_00680), hemA (ACMV_19080).
L-Serine <=> Hydroxypyruvate. L-Serine + Pyruvate <=> Hydroxypyruvate + L-Alanine (R00585, EC 2.6.1.51). Catalysed by alanine-glyoxylate transaminase / serine-glyoxylate transaminase / serine-pyruvate transaminase: sgaA.
L-Serine <=> Glycine. L-Serine + Glyoxylate <=> Hydroxypyruvate + Glycine (R00588, EC 2.6.1.45). Catalysed by alanine-glyoxylate transaminase / serine-glyoxylate transaminase / serine-pyruvate transaminase: sgaA.
L-Serine => Phosphatidylserine. CDP-diacylglycerol + L-Serine <=> CMP + Phosphatidylserine (R01800, EC 2.7.8.8). Catalysed by CDP-diacylglycerol---serine O-phosphatidyltransferase: pssA (ACMV_30140).
L-Serine => L-Tryptophan. L-Serine + Indoleglycerol phosphate <=> L-Tryptophan + D-Glyceraldehyde 3-phosphate + H2O (R02722, EC 4.2.1.20). Catalysed by tryptophan synthase alpha chain: trpA (ACMV_13750); tryptophan synthase beta chain: trpB (ACMV_13740).
D-Glycerate => 2-Phospho-D-glycerate. D-Glycerate + ATP <=> 2-Phospho-D-glycerate + ADP (R08572, EC 2.7.1.165). Catalysed by glycerate 2-kinase: ttuD (ACMV_07360), ACMV_26980.
2-Phospho-D-glycerate <=> 3-Phospho-D-glycerate (R01518, EC 5.4.2.12). Catalysed by 2,3-bisphosphoglycerate-independent phosphoglycerate mutase: gpmI (ACMV_09820).

Modules complete in this genome
Serine biosynthesis, glycerate-3P => serine (M00020)
Ectoine biosynthesis, aspartate => ectoine (M00033)
Threonine biosynthesis, aspartate => homoserine => threonine (M00018)
Betaine biosynthesis, choline => betaine (M00555)
Glycine cleavage system (M00621)
Betaine degradation, bacteria, betaine => pyruvate (M00975)
